Gluconeogenesis in Pseudobacter ginsenosidimutans Gsoil 221

Genome GCF_007970185.1 (Bacteroidota); 4 of 6 orthologous groups present.

- PpsA, Phosphoenolpyruvate synthase/pyruvate phosphate dikinase (COG0574; EC 2.7.9.1;EC 2.7.9.2): FSB84_RS30010 (WP_130543680.1, 811 aa)
- PckA, Phosphoenolpyruvate carboxykinase, ATP-dependent (COG1866; EC 4.1.1.49): FSB84_RS11405 (WP_130541437.1, 534 aa)
- Fbp, Fructose-1,6-bisphosphatase (COG0158; EC 3.1.3.11): FSB84_RS25905 (WP_130540739.1, 338 aa)
- SuhB, Archaeal fructose-1,6-bisphosphatase (COG0483; EC 3.1.3.11): FSB84_RS06660 (WP_130542302.1, 258 aa)
Not found in this genome: PckG (COG1274), FbpC (COG3855)
